# Proteasome - Micromonospora chalcea
KEGG pathway mchl03050
Organism: Micromonospora chalcea (Prokaryotes > Bacteria > Actinomycetota > Micromonospora)
Genes are placed on KEGG's reference pathway by orthology. The organism may not use every step.
Class: Genetic Information Processing > Folding, sorting and degradation

[Genes]
* arc (PVK74_04985): proteasome ATPase [K13527]
* prcA (PVK74_05010): proteasome subunit alpha [K03432; EC 3.4.25.1]
* prcB (PVK74_05005): proteasome subunit beta [K03433; EC 3.4.25.1]
* PVK74_24840: proteasome protein [K03433; EC 3.4.25.1]
